Organism: Actinobaculum 313, genome GCF_003073475.1 (Actinomycetota); 5 of 10 orthologous groups of one pathway present.

- ThrA, Homoserine dehydrogenase (COG0460; EC 1.1.1.3): DDD63_RS09265 (WP_108716125.1, 438 aa)
  (1) L-homoserine + NAD(+) = L-aspartate 4-semialdehyde + NADH + H(+). (2) L-homoserine + NADP(+) = L-aspartate 4-semialdehyde + NADPH + H(+)
- MetC, Cystathionine gamma-synthase (COG0626; EC 2.5.1.48): DDD63_RS00200 (WP_205647271.1, 391 aa)
  O-succinyl-L-homoserine + L-cysteine = L,L-cystathionine + succinate + H(+)
- MET17, O-acetylhomoserine sulfhydrylase (COG2873; EC 2.5.1.49): DDD63_RS09910 (WP_108716230.1, 429 aa)
  O-acetyl-L-homoserine + methanethiol = L-methionine + acetate + H(+)
- MetE, Methionine synthase II (cobalamin-independent) (COG0620; EC 2.1.1.14): DDD63_RS02325 (WP_108715014.1, 401 aa)
  5-methyltetrahydropteroyltri-L-glutamate + L-homocysteine = tetrahydropteroyltri-L-glutamate + L-methionine
- MetK, S-adenosylmethionine synthetase (COG0192; EC 2.5.1.6): DDD63_RS06065 (WP_108715613.1, 396 aa)
  L-methionine + ATP + H2O = S-adenosyl-L-methionine + phosphate + diphosphate
Not found in this genome: MetA (COG1897), MET2 (COG2021), MetH1 (COG0646), MetH2 (COG1410), MetK2 (COG1812)

Pathway or system: Methionine biosynthesis.
